# Protein homeostasis > ubiquitin-proteasome system > ubiquitin-fold protein conjugation > Cullin-based ubiquitylation complexes > CUL3-BTB E3 ubiquitin ligase complexes > BTB/POZ substrate adaptor activities

Organism: Lactuca sativa
Source: MapMan bin assignment (PLAZA 5.0)

Protein homeostasis > ubiquitin-proteasome system > ubiquitin-fold protein conjugation > Cullin-based ubiquitylation complexes > CUL3-BTB E3 ubiquitin ligase complexes > BTB/POZ substrate adaptor activities > substate adaptor (NPH3) (2):
Lsat_1_v5_gn_5_109081, Lsat_1_v5_gn_7_83740

Protein homeostasis > ubiquitin-proteasome system > ubiquitin-fold protein conjugation > Cullin-based ubiquitylation complexes > CUL3-BTB E3 ubiquitin ligase complexes > BTB/POZ substrate adaptor activities > substrate adaptor (DOT3) (2):
- Lsat_1_v5_gn_8_89961
- Lsat_1_v5_gn_9_12280

Protein homeostasis > ubiquitin-proteasome system > ubiquitin-fold protein conjugation > Cullin-based ubiquitylation complexes > CUL3-BTB E3 ubiquitin ligase complexes > BTB/POZ substrate adaptor activities > substrate adaptor (SETH6) (1):
- Lsat_1_v5_gn_5_189480

Protein homeostasis > ubiquitin-proteasome system > ubiquitin-fold protein conjugation > Cullin-based ubiquitylation complexes > CUL3-BTB E3 ubiquitin ligase complexes > BTB/POZ substrate adaptor activities > substate adaptor (LRB) (3):
Lsat_1_v5_gn_4_33440 Lsat_1_v5_gn_4_33520 Lsat_1_v5_gn_7_1480

Protein homeostasis > ubiquitin-proteasome system > ubiquitin-fold protein conjugation > Cullin-based ubiquitylation complexes > CUL3-BTB E3 ubiquitin ligase complexes > BTB/POZ substrate adaptor activities > substate adaptor (FBL) (1):
Lsat_1_v5_gn_6_69500

Protein homeostasis > ubiquitin-proteasome system > ubiquitin-fold protein conjugation > Cullin-based ubiquitylation complexes > CUL3-BTB E3 ubiquitin ligase complexes > BTB/POZ substrate adaptor activities > substate adaptor (BT) (5):
- Lsat_1_v5_gn_1_28741
- Lsat_1_v5_gn_2_83221
- Lsat_1_v5_gn_4_160860
- Lsat_1_v5_gn_4_78101
- Lsat_1_v5_gn_9_74821

Protein homeostasis > ubiquitin-proteasome system > ubiquitin-fold protein conjugation > Cullin-based ubiquitylation complexes > CUL3-BTB E3 ubiquitin ligase complexes > BTB/POZ substrate adaptor activities > substate adaptor (BPH1) (1):
- Lsat_1_v5_gn_3_32820

Protein homeostasis > ubiquitin-proteasome system > ubiquitin-fold protein conjugation > Cullin-based ubiquitylation complexes > CUL3-BTB E3 ubiquitin ligase complexes > BTB/POZ substrate adaptor activities > substrate adaptor (BPM) (5):
Lsat_1_v5_gn_2_38680, Lsat_1_v5_gn_3_113460, Lsat_1_v5_gn_8_109901, Lsat_1_v5_gn_8_14841, Lsat_1_v5_gn_9_4501

Protein homeostasis > ubiquitin-proteasome system > ubiquitin-fold protein conjugation > Cullin-based ubiquitylation complexes > CUL3-BTB E3 ubiquitin ligase complexes > BTB/POZ substrate adaptor activities > substrate adaptor (AHT) (5):
Lsat_1_v5_gn_2_126021, Lsat_1_v5_gn_1_7940, Lsat_1_v5_gn_5_701, Lsat_1_v5_gn_4_135241, Lsat_1_v5_gn_9_89280

Protein homeostasis > ubiquitin-proteasome system > ubiquitin-fold protein conjugation > Cullin-based ubiquitylation complexes > CUL3-BTB E3 ubiquitin ligase complexes > BTB/POZ substrate adaptor activities > substrate adaptor (NPY) (5):
- Lsat_1_v5_gn_2_83060
- Lsat_1_v5_gn_3_27220
- Lsat_1_v5_gn_4_160900
- Lsat_1_v5_gn_5_114320
- Lsat_1_v5_gn_9_112340

Protein homeostasis > ubiquitin-proteasome system > ubiquitin-fold protein conjugation > Cullin-based ubiquitylation complexes > CUL3-BTB E3 ubiquitin ligase complexes > BTB/POZ substrate adaptor activities > substrate adaptor (NCL/NCH) (3):
Lsat_1_v5_gn_2_83740, Lsat_1_v5_gn_3_87981, Lsat_1_v5_gn_4_162381

Identifier: 19.2.2.8.2.2
Parent bin: Protein homeostasis > ubiquitin-proteasome system > ubiquitin-fold protein conjugation > Cullin-based ubiquitylation complexes > CUL3-BTB E3 ubiquitin ligase complexes
Child terms with annotated genes: Protein homeostasis > ubiquitin-proteasome system > ubiquitin-fold protein conjugation > Cullin-based ubiquitylation complexes > CUL3-BTB E3 ubiquitin ligase complexes > BTB/POZ substrate adaptor activities > substate adaptor (NPH3) (2); Protein homeostasis > ubiquitin-proteasome system > ubiquitin-fold protein conjugation > Cullin-based ubiquitylation complexes > CUL3-BTB E3 ubiquitin ligase complexes > BTB/POZ substrate adaptor activities > substrate adaptor (DOT3) (2); Protein homeostasis > ubiquitin-proteasome system > ubiquitin-fold protein conjugation > Cullin-based ubiquitylation complexes > CUL3-BTB E3 ubiquitin ligase complexes > BTB/POZ substrate adaptor activities > substrate adaptor (SETH6) (1); Protein homeostasis > ubiquitin-proteasome system > ubiquitin-fold protein conjugation > Cullin-based ubiquitylation complexes > CUL3-BTB E3 ubiquitin ligase complexes > BTB/POZ substrate adaptor activities > substate adaptor (LRB) (3); Protein homeostasis > ubiquitin-proteasome system > ubiquitin-fold protein conjugation > Cullin-based ubiquitylation complexes > CUL3-BTB E3 ubiquitin ligase complexes > BTB/POZ substrate adaptor activities > substate adaptor (FBL) (1); Protein homeostasis > ubiquitin-proteasome system > ubiquitin-fold protein conjugation > Cullin-based ubiquitylation complexes > CUL3-BTB E3 ubiquitin ligase complexes > BTB/POZ substrate adaptor activities > substate adaptor (BT) (5); Protein homeostasis > ubiquitin-proteasome system > ubiquitin-fold protein conjugation > Cullin-based ubiquitylation complexes > CUL3-BTB E3 ubiquitin ligase complexes > BTB/POZ substrate adaptor activities > substate adaptor (BPH1) (1); Protein homeostasis > ubiquitin-proteasome system > ubiquitin-fold protein conjugation > Cullin-based ubiquitylation complexes > CUL3-BTB E3 ubiquitin ligase complexes > BTB/POZ substrate adaptor activities > substrate adaptor (BPM) (5); Protein homeostasis > ubiquitin-proteasome system > ubiquitin-fold protein conjugation > Cullin-based ubiquitylation complexes > CUL3-BTB E3 ubiquitin ligase complexes > BTB/POZ substrate adaptor activities > substrate adaptor (AHT) (5); Protein homeostasis > ubiquitin-proteasome system > ubiquitin-fold protein conjugation > Cullin-based ubiquitylation complexes > CUL3-BTB E3 ubiquitin ligase complexes > BTB/POZ substrate adaptor activities > substrate adaptor (NPY) (5); Protein homeostasis > ubiquitin-proteasome system > ubiquitin-fold protein conjugation > Cullin-based ubiquitylation complexes > CUL3-BTB E3 ubiquitin ligase complexes > BTB/POZ substrate adaptor activities > substrate adaptor (NCL/NCH) (3)
